Pathway: Mycolic acid biosynthesis - Vibrio diabolicus
KEGG pathway vdb00074
Organism: Vibrio diabolicus (Prokaryotes > Bacteria > other Gammaproteobacteria > Vibrio)
Projected from a reference pathway through KEGG orthologs, so not all of it need apply to this organism.
Class: Metabolism > Lipid metabolism

[Reactions]
- Malonyl-CoA + Acyl-carrier protein => Malonyl-[acyl-carrier protein]. Malonyl-CoA + Acyl-carrier protein <=> CoA + Malonyl-[acyl-carrier protein] (R01626, EC 2.3.1.39). Catalysed by [acyl-carrier-protein] S-malonyltransferase: fabD (AL552_18900).
- Apo-[acyl-carrier protein] => Acyl-carrier protein. CoA + Apo-[acyl-carrier protein] <=> Adenosine 3',5'-bisphosphate + Acyl-carrier protein (R01625, EC 2.7.8.7). Catalysed by holo-[acyl-carrier protein] synthase: AL552_21540.

[Other genes on the map]
- AL552_12860: acyl carrier protein [K02078]
- AL552_12865: acyl carrier protein [K02078]
- AL552_18890: acyl carrier protein [K02078]
